MapMan bin: Amino acid metabolism > degradation > branched-chain amino acid > valine > methylmalonate-semialdehyde dehydrogenase
Species: Anthoceros agrestis
Database: MapMan bin assignment (PLAZA 5.0)
Identifier: 4.2.7.6.2
Parent bin: Amino acid metabolism > degradation > branched-chain amino acid > valine

Genes assigned to this bin (1):
- AagrBONN_evm.TU.Sc2ySwM_344.369
